# Fructose and mannose metabolism - Roseburia sp. 499
KEGG pathway roq00051
Organism: Roseburia sp. 499 (Prokaryotes > Bacteria > Clostridia > Roseburia)
Projected from a reference pathway through KEGG orthologs, so not all of it need apply to this organism.
Only part of this genome's gene assignments is listed here.
Class: Metabolism > Carbohydrate metabolism

Reactions:
D-Glyceraldehyde 3-phosphate <=> Glycerone phosphate (R01015, EC 5.3.1.1). Catalysed by triosephosphate isomerase (TIM): tpiA (BIV20_10420).
